Organism: Aegilops tauschii
Source: MapMan bin assignment (PLAZA 5.0)

Glutamate family (34):
AET1Gv20183500, AET1Gv20598500, AET1Gv20675900, AET2Gv20392700, AET2Gv20662900, AET2Gv20715900, AET2Gv20716600, AET2Gv20918100, AET2Gv21013400, AET3Gv20048400, AET3Gv20408300, AET3Gv20426900, AET3Gv20508200, AET3Gv20658700, AET3Gv20677700, AET3Gv20817600, AET3Gv21114300, AET3Gv21210700, AET4Gv20108500, AET4Gv20167600, AET4Gv20486000, AET4Gv20522000, AET4Gv20557800, AET4Gv20584800, AET4Gv20736700,
AET4Gv20778000, AET5Gv20397400, AET5Gv20876200, AET5Gv21127400, AET6Gv20649400, AET6Gv20674900, AET6Gv20689900, AET6Gv20696300, AET7Gv20592600

Aspartate family (58):
AET1Gv20032100, AET1Gv20230700, AET1Gv20472300, AET1Gv20529200, AET1Gv20896400, AET1Gv20904600, AET1Gv20919800, AET1Gv20981300, AET1Gv21000200, AET2Gv20107200, AET2Gv20107300, AET2Gv20474300, AET2Gv20886400, AET2Gv20905100, AET2Gv21039500, AET2Gv21120700, AET2Gv21121000, AET2Gv21124400, AET2Gv21188900, AET3Gv20151500, AET3Gv20170100, AET3Gv20181900, AET3Gv20629700, AET3Gv20979400, AET3Gv20984700,
AET4Gv20022400, AET4Gv20162100, AET4Gv20176300, AET4Gv20226400, AET4Gv20370900, AET4Gv20505300, AET4Gv20571500, AET4Gv20593400, AET4Gv20604700, AET4Gv20678300, AET4Gv20708800, AET4Gv20835200, AET5Gv20081900, AET5Gv20157600, AET5Gv20228600, AET5Gv20257900, AET5Gv20393100, AET5Gv20441500, AET5Gv20922000, AET5Gv21098400, AET5Gv21187300, AET6Gv20318800, AET6Gv20579800, AET6Gv20724500, AET6Gv20930700,
AET6Gv21012900, AET7Gv20062700, AET7Gv20104500, AET7Gv20354800, AET7Gv20435200, AET7Gv20596600, AET7Gv20678000, AET7Gv21138300

Pyruvate family (17):
AET1Gv20210400, AET1Gv20529200, AET1Gv20981300, AET2Gv20905100, AET2Gv21265100, AET3Gv20008000, AET4Gv20176300, AET4Gv20593400, AET4Gv20835200, AET5Gv20174200, AET5Gv20355200, AET5Gv20525500, AET6Gv20201500, AET6Gv20579800, AET6Gv20634700, AET6Gv20724500, AET7Gv20678000

Serine family (14):
AET7Gv20440600, AET3Gv20679800, AET1Gv20552500, AET4Gv20650200, AET2Gv20307100, AET5Gv20073600, AET1Gv20548400, AET4Gv20669400, AET1Gv20853600, AET2Gv21118500, AET2Gv21086900, AET7Gv21209600, AET4Gv20777800, AET3Gv20859600

Shikimate family (38):
AET1Gv20482000, AET1Gv20544600, AET1Gv20651600, AET1Gv21015900, AET2Gv20152300, AET2Gv20339100, AET2Gv20662600, AET2Gv20662700, AET2Gv20740100, AET3Gv20076400, AET3Gv20180200, AET3Gv20496900, AET3Gv20677100, AET3Gv20708100, AET4Gv20511400, AET4Gv20530100, AET4Gv20546600, AET4Gv20560200, AET4Gv20757400, AET5Gv20262200, AET5Gv20425600, AET5Gv20761100, AET5Gv20867400, AET5Gv21021300, AET5Gv21022100,
AET5Gv21022200, AET5Gv21126000, AET6Gv20378600, AET6Gv20756100, AET7Gv20178100, AET7Gv20475100, AET7Gv20622000, AET7Gv20769800, AET7Gv20833500, AET7Gv20844100, AET7Gv20992200, AET7Gv20992400, AET7Gv21256400

MapMan bin: Amino acid metabolism > biosynthesis
Identifier: 4.1
Parent bin: Amino acid metabolism
Child terms with annotated genes: Amino acid metabolism > biosynthesis > glutamate family (34); Amino acid metabolism > biosynthesis > aspartate family (58); Amino acid metabolism > biosynthesis > pyruvate family (17); Amino acid metabolism > biosynthesis > serine family (14); Amino acid metabolism > biosynthesis > shikimate family (38)
